Multi-process regulation > circadian clock system > evening element regulation
Aegilops tauschii, MapMan bin assignment (PLAZA 5.0)

Identifier: 27.1.6
Parent bin: Multi-process regulation > circadian clock system
Child terms with annotated genes: Multi-process regulation > circadian clock system > evening element regulation > transcriptional co-activator (LNK) (2); Multi-process regulation > circadian clock system > evening element regulation > clock factor (REVEILLE) (2); Multi-process regulation > circadian clock system > evening element regulation > Evening Complex (EC) (4)

Multi-process regulation > circadian clock system > evening element regulation > transcriptional co-activator (LNK) (2):
AET3Gv20491500, AET4Gv20429000

Multi-process regulation > circadian clock system > evening element regulation > clock factor (REVEILLE) (2):
- AET7Gv20031400
- AET7Gv21157200

Multi-process regulation > circadian clock system > evening element regulation > Evening Complex (EC) (4):
- AET1Gv21045100
- AET5Gv20493300
- AET4Gv20327200
- AET3Gv21230100
